A KEGG organism pathway
Organism: Exiguobacterium sibiricum (Prokaryotes > Bacteria > Bacilli > Exiguobacterium)
Derived from the reference map by orthology, which does not show that the pathway is active here.

Reactions
* Catechol => 2-Hydroxymuconate semialdehyde. Catechol + Oxygen <=> 2-Hydroxymuconate semialdehyde (R00816, EC 1.13.11.2). Catalysed by catechol 2,3-dioxygenase: Exig_0283.
* 2-Hydroxymuconate <=> gamma-Oxalocrotonate (R03966, EC 5.3.2.6). Catalysed by 4-oxalocrotonate tautomerase: Exig_0243.
* 3-Oxoadipyl-CoA => Succinyl-CoA + Acetyl-CoA. Succinyl-CoA + Acetyl-CoA <=> CoA + 3-Oxoadipyl-CoA (R00829, EC 2.3.1.16). Catalysed by acetyl-CoA acyltransferase: Exig_2353.
* 2-Carboxy-2,5-dihydro-5-oxofuran-2-acetate <=> 2-Oxo-2,3-dihydrofuran-5-acetate. 2-Carboxy-2,5-dihydro-5-oxofuran-2-acetate <=> 2-Oxo-2,3-dihydrofuran-5-acetate + CO2 (R03470, EC 4.1.1.44). Catalysed by 4-carboxymuconolactone decarboxylase: Exig_2857.
* 3-Hydroxypimeloyl-CoA => 3-Oxopimeloyl-CoA. 3-Hydroxypimeloyl-CoA + NAD+ <=> 3-Oxopimeloyl-CoA + NADH + H+ (R05305, EC 1.1.1.35). Catalysed by 3-hydroxyacyl-CoA dehydrogenase: Exig_2354.
* 3-Oxopimeloyl-CoA => Glutaryl-CoA. 3-Oxopimeloyl-CoA + CoA <=> Glutaryl-CoA + Acetyl-CoA (R05586, EC 2.3.1.16). Catalysed by acetyl-CoA acyltransferase: Exig_2353.
* (S)-3-Hydroxybutanoyl-CoA => Acetoacetyl-CoA. (S)-3-Hydroxybutanoyl-CoA + NADP+ <=> Acetoacetyl-CoA + NADPH + H+ (R01976, EC 1.1.1.157). Catalysed by 3-hydroxybutyryl-CoA dehydrogenase: Exig_0396.
* Acetoacetyl-CoA => Acetyl-CoA. 2 Acetyl-CoA <=> CoA + Acetoacetyl-CoA (R00238, EC 2.3.1.16, 2.3.1.9). Catalysed by acetyl-CoA C-acetyltransferase: Exig_1175; acetyl-CoA acyltransferase: Exig_2353.
* 3-Sulfocatechol => 2-Hydroxymuconate. 3-Sulfocatechol + Oxygen + H2O <=> 2-Hydroxymuconate + Sulfite (R07795, EC 1.13.11.2). Catalysed by catechol 2,3-dioxygenase: Exig_0283.

The pathway described above: Benzoate degradation - Exiguobacterium sibiricum
KEGG pathway esi00362
Class: Metabolism > Xenobiotics biodegradation and metabolism
